Pentose phosphate pathway in Roseivivax halodurans JCM 10272
Subsystem of EMBL GEMs Roseivivax halodurans JCM 10272, a genome-scale metabolic model of Roseivivax halodurans JCM 10272. It holds 12 reactions and 10 genes.
The model file names no subsystems; reactions are grouped by the subsystem or pathway that their identifiers have in BiGG, VMH, KEGG or MetaCyc, so a group may be only a fragment of its pathway.

reaction | equation | compartment | EC | gene rule | PMID
Sedoheptulose 1,7-bisphosphate D-glyceraldehyde-3-phosphate-lyase | Sedoheptulose 1,7-bisphosphate <-> Dihydroxyacetone phosphate + D-Erythrose 4-phosphate | cytosol | 4.1.2.13 | WP_037263929.1 | -
Transaldolase | Glyceraldehyde 3-phosphate + Sedoheptulose 7-phosphate <-> D-Erythrose 4-phosphate + D-Fructose 6-phosphate | cytosol | 2.2.1.2 | WP_037260770.1 | -
Transketolase | D-Erythrose 4-phosphate + D-Xylulose 5-phosphate <-> D-Fructose 6-phosphate + Glyceraldehyde 3-phosphate | cytosol | 2.2.1.1 | WP_037262032.1 | -
Transketolase | Alpha-D-Ribose 5-phosphate + D-Xylulose 5-phosphate <-> Glyceraldehyde 3-phosphate + Sedoheptulose 7-phosphate | cytosol | 2.2.1.1 | WP_037262032.1 | -
Glucose 6-phosphate dehydrogenase | D-Glucose 6-phosphate + Nicotinamide adenine dinucleotide phosphate <-> 6-phospho-D-glucono-1,5-lactone + H+ + Nicotinamide adenine dinucleotide phosphate - reduced | cytosol | 1.1.1.49 | WP_037259714.1 | -
6-phosphogluconolactonase | 6-phospho-D-glucono-1,5-lactone + H2O -> 6-Phospho-D-gluconate + H+ | cytosol | 3.1.1.31 | WP_037259716.1 | -
6-phosphogluconate dehydratase | 6-Phospho-D-gluconate -> 2-Dehydro-3-deoxy-D-gluconate 6-phosphate + H2O | cytosol | 4.2.1.12 | WP_037257219.1 | -
2-dehydro-3-deoxy-phosphogluconate aldolase | 2-Dehydro-3-deoxy-D-gluconate 6-phosphate -> Glyceraldehyde 3-phosphate + Pyruvate | cytosol | 4.1.2.55 | WP_037257216.1 | -
Glucose 6 phosphate isomerase | D-Glucose 6-phosphate <-> Beta D glucose 6 phosphate | cytosol | 5.3.1.9 | WP_037259718.1 | -
Beta-D-Glucose-6-phosphate NADP+ 1-oxoreductase | Nicotinamide adenine dinucleotide phosphate + Beta D glucose 6 phosphate -> 6-phospho-D-glucono-1,5-lactone + H+ + Nicotinamide adenine dinucleotide phosphate - reduced | cytosol | 1.1.1.49 | WP_037259714.1 | -
Ribose-5-phosphate isomerase | Alpha-D-Ribose 5-phosphate <-> D-Ribulose 5-phosphate | cytosol | 5.3.1.6 | WP_037258798.1 | -
Ribulose 5-phosphate 3-epimerase | D-Ribulose 5-phosphate <-> D-Xylulose 5-phosphate | cytosol | 5.1.3.1 | WP_037260317.1 | -

Genes: WP_037257216.1, WP_037257219.1, WP_037263929.1, WP_037259714.1, WP_037259718.1, WP_037259716.1, WP_037260317.1, WP_037258798.1, WP_037260770.1, WP_037262032.1